Non-phosphorylated Entner-Doudoroff pathway in Alysiella filiformis DSM 16848

Genome GCF_020162295.1 (Betaproteobacteria); 4 of 11 orthologous groups present.

- Gdh, Glucose 1-dehydrogenase (COG1063; EC 1.1.1.47): JF568_RS11120 (WP_097114564.1, 347 aa)
  (1) D-glucose + NADP(+) = D-glucono-1,5-lactone + NADPH + H(+). (2) D-glucose + NAD(+) = D-glucono-1,5-lactone + NADH + H(+)
- GntK, Gluconate kinase (COG3265; EC 2.7.1.12): JF568_RS08930 (WP_097114252.1, 167 aa)
  D-gluconate + ATP = 6-phospho-D-gluconate + ADP + H(+)
- Gad, Gluconate dehydratase (COG4948; EC 4.2.1.39): JF568_RS00265 (WP_097113130.1, 426 aa)
  D-gluconate = 2-dehydro-3-deoxy-D-gluconate + H2O
- GarK, Glycerate 2-kinase (COG1929; EC 2.7.1.165): JF568_RS09875 (WP_097113310.1, 378 aa)
  (R)-glycerate + ATP = (2R)-2-phosphoglycerate + ADP + H(+)
Not found in this genome: Gld (COG2303), Gnl (COG3386), GntF (COG1070), CutA (COG1529), CutB (COG1319), CutC (COG2080), GckA (COG2379)
